# Solute transport > primary active transport > V-type ATPase complex > peripheral V1 subcomplex > subunit G

Organism: Olea europaea
Source: MapMan bin assignment (PLAZA 5.0)

Genes assigned to this bin (6):
Oeu033846.1, Oeu033847.1, Oeu043943.2, Oeu044196.1, Oeu044492.1, Oeu064072.1

Identifier: 24.1.1.2.7
Parent bin: Solute transport > primary active transport > V-type ATPase complex > peripheral V1 subcomplex
